Coenzyme metabolism > tetrapyrrole biosynthesis > siroheme biosynthesis
Zea mays, MapMan bin assignment (MapMan store resource 537)

Identifier: 7.12.3
Parent bin: Coenzyme metabolism > tetrapyrrole biosynthesis
Child terms with annotated genes: Coenzyme metabolism > tetrapyrrole biosynthesis > siroheme biosynthesis > uroporphyrinogen III methyltransferase (3); Coenzyme metabolism > tetrapyrrole biosynthesis > siroheme biosynthesis > sirohydrochlorin ferrochelatase (2)

Coenzyme metabolism > tetrapyrrole biosynthesis > siroheme biosynthesis > uroporphyrinogen III methyltransferase (3):
LOC100217089, LOC542745, Zm00001d011429

Coenzyme metabolism > tetrapyrrole biosynthesis > siroheme biosynthesis > sirohydrochlorin ferrochelatase (2):
- LOC100193969 (sirohydrochlorin ferrochelatase)
- LOC103646014 (sirohydrochlorin ferrochelatase, chloroplastic)
